A KEGG organism pathway
Organism: Beijerinckia indica (Prokaryotes > Bacteria > Alphaproteobacteria > Beijerinckia)
Projected from a reference pathway through KEGG orthologs, so not all of it need apply to this organism.

[Reactions]
- L-Glutamate => L-Glutamyl 5-phosphate. ATP + L-Glutamate <=> ADP + L-Glutamyl 5-phosphate (R00239, EC 2.7.2.11). Catalysed by glutamate 5-kinase: Bind_0414.
- L-Glutamyl 5-phosphate => L-Glutamate 5-semialdehyde. L-Glutamate 5-semialdehyde + Orthophosphate + NADP+ <=> L-Glutamyl 5-phosphate + NADPH + H+ (R03313, EC 1.2.1.41). Catalysed by glutamate-5-semialdehyde dehydrogenase: Bind_0413.

Name of this pathway: Carbapenem biosynthesis - Beijerinckia indica
KEGG pathway bid00332
Class: Metabolism > Biosynthesis of other secondary metabolites
